Pathway: Riboflavin metabolism - Cyanobacterium stanieri
KEGG pathway csn00740
Organism: Cyanobacterium stanieri (Prokaryotes > Bacteria > Cyanobacteriota > Cyanobacterium)
The steps and any description are KEGG's general ones. This genome's genes are matched to them by orthology.
Class: Metabolism > Metabolism of cofactors and vitamins

[Riboflavin biosynthesis, plants and bacteria, GTP => riboflavin/FMN/FAD (module M00125, partly present)]
1) GTP => 2,5-Diamino-6-(5-phospho-D-ribosylamino)pyrimidin-4(3H)-one. GTP + 4 H2O <=> Formate + 2,5-Diamino-6-(5-phospho-D-ribosylamino)pyrimidin-4(3H)-one + 2 Orthophosphate (R00425, EC 3.5.4.25). Catalysed by 3,4-dihydroxy 2-butanone 4-phosphate synthase / GTP cyclohydrolase II: Cyast_1415.
2) 2,5-Diamino-6-(5-phospho-D-ribosylamino)pyrimidin-4(3H)-one => 5-Amino-6-(5'-phosphoribosylamino)uracil. 2,5-Diamino-6-(5-phospho-D-ribosylamino)pyrimidin-4(3H)-one + H2O <=> 5-Amino-6-(5'-phosphoribosylamino)uracil + Ammonia (R03459, EC 3.5.4.26). Catalysed by diaminohydroxyphosphoribosylaminopyrimidine deaminase / 5-amino-6-(5-phosphoribosylamino)uracil reductase: Cyast_0214.
3) 5-Amino-6-(5'-phosphoribosylamino)uracil => 5-Amino-6-(5'-phospho-D-ribitylamino)uracil. 5-Amino-6-(5'-phospho-D-ribitylamino)uracil + NADP+ <=> 5-Amino-6-(5'-phosphoribosylamino)uracil + NADPH + H+ (R03458, EC 1.1.1.193). Catalysed by diaminohydroxyphosphoribosylaminopyrimidine deaminase / 5-amino-6-(5-phosphoribosylamino)uracil reductase: Cyast_0214.
4) 5-Amino-6-(5'-phospho-D-ribitylamino)uracil => 5-Amino-6-(1-D-ribitylamino)uracil. Reaction R07280. No gene is listed for this step.
5) New starting compound: D-Ribulose 5-phosphate => L-3,4-Dihydroxybutan-2-one 4-phosphate. D-Ribulose 5-phosphate <=> L-3,4-Dihydroxybutan-2-one 4-phosphate + Formate (R07281, EC 4.1.99.12). Catalysed by 3,4-dihydroxy 2-butanone 4-phosphate synthase / GTP cyclohydrolase II: Cyast_1415.
6) 5-Amino-6-(1-D-ribitylamino)uracil + L-3,4-Dihydroxybutan-2-one 4-phosphate => 6,7-Dimethyl-8-(D-ribityl)lumazine. 5-Amino-6-(1-D-ribitylamino)uracil + L-3,4-Dihydroxybutan-2-one 4-phosphate <=> 6,7-Dimethyl-8-(D-ribityl)lumazine + 2 H2O + Orthophosphate (R04457, EC 2.5.1.78). Catalysed by 6,7-dimethyl-8-ribityllumazine synthase: Cyast_2257.
7) 6,7-Dimethyl-8-(D-ribityl)lumazine => Riboflavin. 2 6,7-Dimethyl-8-(D-ribityl)lumazine <=> Riboflavin + 5-Amino-6-(1-D-ribitylamino)uracil (R00066, EC 2.5.1.9). Catalysed by riboflavin synthase: Cyast_0049.
8) Riboflavin => FMN. ATP + Riboflavin <=> ADP + FMN (R00549, EC 2.7.1.26). Catalysed by riboflavin kinase / FMN adenylyltransferase: Cyast_0966.
9) FMN => FAD. ATP + FMN <=> Diphosphate + FAD (R00161, EC 2.7.7.2). Catalysed by riboflavin kinase / FMN adenylyltransferase: Cyast_0966.

[Further reactions]
- Dimethylallyl diphosphate => Dimethylallyl phosphate. Dimethylallyl diphosphate + H2O <=> Dimethylallyl phosphate + Orthophosphate (R12896, EC 3.6.1.-). Catalysed by ADP-ribose diphosphatase: Cyast_0198.
